Peroxisome - Brassica rapa (field mustard)
KEGG pathway brp04146
Organism: Brassica rapa (field mustard) (Eukaryotes > Plants > Eudicots > Mustard family)
Derived from the reference map by orthology, which does not show that the pathway is active here.
Class: Cellular Processes > Transport and catabolism

Interactions and regulation (reference wiring, genes placed by orthology):
  103847158 [PEX1] is linked to 103843715 [PEX6]/108868796 [PEX6] (relation type not given).
  103835289 [PEX7]/103840510 [PEX7] is linked to 103845072 [PEX5]/103856941 [PEX5] (relation type not given).
  103845072 [PEX5]/103856941 [PEX5] is linked to 103874718 [PEX14]/103837428 [PEX14] (relation type not given).
  103849253 [PEX13]/103859229 [PEX13]/103870658 [PEX13] is linked to 103874718 [PEX14]/103837428 [PEX14] (relation type not given).

Genes:
  103866915: peroxisome biogenesis protein 16 [K13335]
  103858184: peroxisome biogenesis protein 16 [K13335]
  103838793: peroxisome biogenesis protein 3-1 isoform X1 [K13336]
  103871454: peroxisome biogenesis protein 3-2 [K13336]
  103859742: peroxisome biogenesis protein 3-1 [K13336]
  103833182: peroxisome biogenesis protein 19-2 [K13337]
  103859001: peroxisome biogenesis protein 19-1 [K13337]
  103847158: peroxisome biogenesis protein 1 isoform X1 [K13338; EC 3.6.4.-]
  103843715: peroxisome biogenesis protein 6 [K13339; EC 3.6.4.-]
  108868796: LOW QUALITY PROTEIN: peroxisome biogenesis protein 6 [K13339; EC 3.6.4.-]
  103835289: peroxisome biogenesis protein 7 [K13341]
  103840510: peroxisome biogenesis protein 7 [K13341]
  103845072: LOW QUALITY PROTEIN: peroxisome biogenesis protein 5 [K13342]
  103856941: peroxisome biogenesis protein 5 [K13342]
  103874718: peroxisomal membrane protein PEX14 [K13343]
  103837428: peroxisomal membrane protein PEX14 isoform X1 [K13343]
  103849253: peroxisomal membrane protein 13 [K13344]
  103859229: peroxisomal membrane protein 13 [K13344]
  103870658: peroxisomal membrane protein 13 [K13344]
  103848917: LOW QUALITY PROTEIN: peroxisome biogenesis protein 12 [K13345]
  103859036: peroxisome biogenesis protein 12 [K13345]
  103842152: peroxisome biogenesis factor 10 [K13346; EC 2.3.2.27]
  103842090: peroxisome biogenesis factor 10 [K13346; EC 2.3.2.27]
  103830400: peroxisome biogenesis protein 2 [K06664; EC 2.3.2.27, 2.3.2.36]
  103863542: peroxisomal membrane protein PMP22 [K13347]
  103839839: peroxisomal membrane protein PMP22 [K13347]
  103847981: PXMP2/4 family protein 4 [K13348]
  103847978: protein SYM1 [K13348]
  103828619: PXMP2/4 family protein 2 isoform X1 [K13348]
  103827991: protein SYM1 [K13348]
  103871177: uncharacterized protein LOC103871177 [K13348]
  103865966: protein SYM1 [K13348]
  103860243: PXMP2/4 family protein 2 [K13348]
  103858698: protein SYM1 [K13348]
  103862272: PXMP2/4 family protein 4 [K13348]
  103856391: protein sym-1 [K13348]
  103866993: peroxisomal nicotinamide adenine dinucleotide carrier [K13354]
  103865757: peroxisomal nicotinamide adenine dinucleotide carrier isoform X1 [K13354]
  103833165: 2-hydroxyacyl-CoA lyase [K12261; EC 4.1.2.63]
  103854067: phytanoyl-CoA dioxygenase [K00477; EC 1.14.11.18]
  103869185: peroxisomal acyl-coenzyme A oxidase 1 [K00232; EC 1.3.3.6]
  103844046: putative acyl-coenzyme A oxidase 3.2, peroxisomal [K00232; EC 1.3.3.6]
  103844048: LOW QUALITY PROTEIN: putative acyl-coenzyme A oxidase 3.2, peroxisomal [K00232; EC 1.3.3.6]
  103837563: acyl-coenzyme A oxidase 2, peroxisomal [K00232; EC 1.3.3.6]
  103841125: acyl-coenzyme A oxidase 4, peroxisomal [K00232; EC 1.3.3.6]
  103873937: acyl-coenzyme A oxidase 2, peroxisomal [K00232; EC 1.3.3.6]
  103844049: acyl-coenzyme A oxidase 3, peroxisomal [K00232; EC 1.3.3.6]
  103857580: putative peroxisomal acyl-coenzyme A oxidase 1.2 [K00232; EC 1.3.3.6]
  117133757: acyl-coenzyme A oxidase 4, peroxisomal-like [K00232; EC 1.3.3.6]
  103847601: acyl-coenzyme A oxidase 4, peroxisomal-like [K00232; EC 1.3.3.6]
  103867566: 3-ketoacyl-CoA thiolase 2, peroxisomal [K07513; EC 2.3.1.16]
  103836556: 3-ketoacyl-CoA thiolase 1, peroxisomal [K07513; EC 2.3.1.16]
  103854565: 3-ketoacyl-CoA thiolase 5, peroxisomal isoform X1 [K07513; EC 2.3.1.16]
  103857473: 3-ketoacyl-CoA thiolase 2, peroxisomal [K07513; EC 2.3.1.16]
  103865244: 3-ketoacyl-CoA thiolase 2, peroxisomal [K07513; EC 2.3.1.16]
  103870224: peroxisomal 2,4-dienoyl-CoA reductase [K13237; EC 1.3.1.124]
  103859468: peroxisomal 2,4-dienoyl-CoA reductase [K13237; EC 1.3.1.124]
  103839250: delta(3,5)-Delta(2,4)-dienoyl-CoA isomerase, peroxisomal [K12663; EC 5.3.3.21]
  103835090: ABC transporter D family member 1 isoform X2 [K25819; EC 7.6.2.4]
  103843798: long chain acyl-CoA synthetase 1 [K01897; EC 6.2.1.3]
  103861474: long chain acyl-CoA synthetase 4 [K01897; EC 6.2.1.3]
  103830564: long chain acyl-CoA synthetase 9, chloroplastic [K01897; EC 6.2.1.3]
  103838201: long chain acyl-CoA synthetase 3 [K01897; EC 6.2.1.3]
  103868651: long chain acyl-CoA synthetase 2 [K01897; EC 6.2.1.3]
  103833911: long chain acyl-CoA synthetase 5 [K01897; EC 6.2.1.3]
  103874524: long chain acyl-CoA synthetase 7, peroxisomal [K01897; EC 6.2.1.3]
  103860006: probable acyl-activating enzyme 16, chloroplastic isoform X1 [K01897; EC 6.2.1.3]
  103860297: long chain acyl-CoA synthetase 8 [K01897; EC 6.2.1.3]
  103859132: long chain acyl-CoA synthetase 6, peroxisomal [K01897; EC 6.2.1.3]
  103863566: long-chain-fatty-acid--[acyl-carrier-protein] ligase AEE15, chloroplastic [K01897; EC 6.2.1.3]
  103854439: long chain acyl-CoA synthetase 6, peroxisomal [K01897; EC 6.2.1.3]
  103853538: long chain acyl-CoA synthetase 5 [K01897; EC 6.2.1.3]
  103866392: long chain acyl-CoA synthetase 1 isoform X1 [K01897; EC 6.2.1.3]
  103851325: nudix hydrolase 19, chloroplastic [K03426; EC 3.6.1.22]
  103856418: nudix hydrolase 19, chloroplastic [K03426; EC 3.6.1.22]
  103858649: malonyl-CoA decarboxylase, mitochondrial isoform X2 [K01578; EC 4.1.1.9]
  103834459: fatty acyl-CoA reductase 3 isoform X1 [K13356; EC 1.2.1.84]
  103830063: fatty acyl-CoA reductase 6, chloroplastic isoform X1 [K13356; EC 1.2.1.84]
  103830073: fatty acyl-CoA reductase 6, chloroplastic isoform X3 [K13356; EC 1.2.1.84]
  103841569: fatty acyl-CoA reductase 6, chloroplastic isoform X2 [K13356; EC 1.2.1.84]
  103844166: fatty acyl-CoA reductase 3 [K13356; EC 1.2.1.84]
  103856516: putative fatty acyl-CoA reductase 7 isoform X1 [K13356; EC 1.2.1.84]
  103845856: fatty acyl-CoA reductase 2 [K13356; EC 1.2.1.84]
  103851446: fatty acyl-CoA reductase 1 [K13356; EC 1.2.1.84]
  103845537: fatty acyl-CoA reductase 1 [K13356; EC 1.2.1.84]
  103845550: putative fatty acyl-CoA reductase 7 isoform X1 [K13356; EC 1.2.1.84]
  103870288: fatty acyl-CoA reductase 2 [K13356; EC 1.2.1.84]
  103863090: LOW QUALITY PROTEIN: fatty acyl-CoA reductase 6, chloroplastic [K13356; EC 1.2.1.84]
  103873656: probable fatty acyl-CoA reductase 5 isoform X1 [K13356; EC 1.2.1.84]
  103873613: probable fatty acyl-CoA reductase 4 isoform X1 [K13356; EC 1.2.1.84]
  LOC103854657 (103854657): mevalonate kinase-like [K00869; EC 2.7.1.36]
  LOC103837181 (103837181): mevalonate kinase isoform X1 [K00869; EC 2.7.1.36]
  103837641: serine--glyoxylate aminotransferase [K00830; EC 2.6.1.44, 2.6.1.45, 2.6.1.51]
  103860370: serine--glyoxylate aminotransferase [K00830; EC 2.6.1.44, 2.6.1.45, 2.6.1.51]
  103849095: cytosolic isocitrate dehydrogenase [NADP] [K00031; EC 1.1.1.42]
  103831074: cytosolic isocitrate dehydrogenase [NADP] [K00031; EC 1.1.1.42]
  103830157: peroxisomal isocitrate dehydrogenase [NADP] [K00031; EC 1.1.1.42]
  103852304: cytosolic isocitrate dehydrogenase [NADP] [K00031; EC 1.1.1.42]
  103856088: isocitrate dehydrogenase [NADP], chloroplastic/mitochondrial [K00031; EC 1.1.1.42]
  LOC103864562 (103864562): probable sarcosine oxidase [K00306; EC 1.5.3.1, 1.5.3.7]
  103829636: hydroxymethylglutaryl-CoA lyase, mitochondrial isoform X1 [K01640; EC 4.1.3.4]
  103858342: hydroxymethylglutaryl-CoA lyase, mitochondrial isoform X1 [K01640; EC 4.1.3.4]
  103870027: (S)-2-hydroxy-acid oxidase GLO1-like isoform X2 [K11517; EC 1.1.3.15]
  103870064: peroxisomal (S)-2-hydroxy-acid oxidase GLO3 isoform X2 [K11517; EC 1.1.3.15]
  103842270: peroxisomal (S)-2-hydroxy-acid oxidase GLO4 isoform X2 [K11517; EC 1.1.3.15]
  103842047: (S)-2-hydroxy-acid oxidase GLO1 isoform X1 [K11517; EC 1.1.3.15]
  103856262: peroxisomal (S)-2-hydroxy-acid oxidase GLO5 [K11517; EC 1.1.3.15]
  103842288: peroxisomal (S)-2-hydroxy-acid oxidase GLO4 isoform X1 [K11517; EC 1.1.3.15]
  103859574: (S)-2-hydroxy-acid oxidase GLO2 isoform X1 [K11517; EC 1.1.3.15]
  103860985: peroxisomal (S)-2-hydroxy-acid oxidase GLO5 [K11517; EC 1.1.3.15]
  103859555: peroxisomal (S)-2-hydroxy-acid oxidase GLO3 isoform X2 [K11517; EC 1.1.3.15]
  103859575: (S)-2-hydroxy-acid oxidase GLO1-like isoform X1 [K11517; EC 1.1.3.15]
  103831878: catalase-2 isoform X1 [K03781; EC 1.11.1.6]
  103829418: catalase-1 [K03781; EC 1.11.1.6]
  103829420: catalase-3-like [K03781; EC 1.11.1.6]
  103834369: catalase-2 [K03781; EC 1.11.1.6]
  103835788: catalase-3 [K03781; EC 1.11.1.6]
  103872849: catalase-3 isoform X1 [K03781; EC 1.11.1.6]
  103872850: catalase-1 [K03781; EC 1.11.1.6]
  103862389: catalase-2 [K03781; EC 1.11.1.6]
  103845867: superoxide dismutase [Cu-Zn] 3 isoform X3 [K04565; EC 1.15.1.1]
  103843378: superoxide dismutase [Cu-Zn] [K04565; EC 1.15.1.1]
  103871624: superoxide dismutase [Cu-Zn] 1 [K04565; EC 1.15.1.1]
  103864828: superoxide dismutase [Cu-Zn] 2, chloroplastic [K04565; EC 1.15.1.1]
  MSD1 (103847218): superoxide dismutase [Mn] 1, mitochondrial [K04564; EC 1.15.1.1]
  103841543: superoxide dismutase [Mn] 2, mitochondrial [K04564; EC 1.15.1.1]
  103874199: superoxide dismutase [Fe] 3, chloroplastic isoform X1 [K04564; EC 1.15.1.1]
  103865451: superoxide dismutase [Fe] 3, chloroplastic [K04564; EC 1.15.1.1]
  FSD1 (103862899): fibronectin type III and SPRY domain-containing protein 1 [K04564; EC 1.15.1.1]
  103870420: superoxide dismutase [Mn] 1, mitochondrial [K04564; EC 1.15.1.1]
  103857203: superoxide dismutase [Fe] 2, chloroplastic isoform X1 [K04564; EC 1.15.1.1]
  103864943: uncharacterized protein LOC103864943 [K04564; EC 1.15.1.1]
  LOC103833679 (103833679): xanthine dehydrogenase 1 isoform X1 [K00106; EC 1.17.1.4, 1.17.3.2]
  LOC103836769 (103836769): xanthine dehydrogenase 1 isoform X1 [K00106; EC 1.17.1.4, 1.17.3.2]
  103834242: short-chain dehydrogenase/reductase SDRA [K11147; EC 1.1.-.-]
  103839858: short-chain dehydrogenase/reductase SDRA [K11147; EC 1.1.-.-]
